Pathway: Lysine biosynthesis - Luteitalea sp. TBR-22
KEGG pathway lub00300
Organism: Luteitalea sp. TBR-22 (Prokaryotes > Bacteria > Acidobacteriota > Luteitalea)
Derived from the reference map by orthology, which does not show that the pathway is active here.
Class: Metabolism > Amino acid metabolism

[Lysine biosynthesis, succinyl-DAP pathway, aspartate => lysine (module M00016, partly present)]
Step 1: L-Aspartate => 4-Phospho-L-aspartate. ATP + L-Aspartate <=> ADP + 4-Phospho-L-aspartate (R00480, EC 2.7.2.4). Catalysed by aspartate kinase: TBR22_A29490, lysC (TBR22_A46820).
Step 2: 4-Phospho-L-aspartate => L-Aspartate 4-semialdehyde. L-Aspartate 4-semialdehyde + Orthophosphate + NADP+ <=> 4-Phospho-L-aspartate + NADPH + H+ (R02291, EC 1.2.1.11). Catalysed by aspartate-semialdehyde dehydrogenase: TBR22_A46830.
Step 3: L-Aspartate 4-semialdehyde => (2S,4S)-4-Hydroxy-2,3,4,5-tetrahydrodipicolinate. L-Aspartate 4-semialdehyde + Pyruvate <=> (2S,4S)-4-Hydroxy-2,3,4,5-tetrahydrodipicolinate + H2O (R10147, EC 4.3.3.7). Catalysed by 4-hydroxy-tetrahydrodipicolinate synthase: TBR22_A32430, TBR22_A39430, dapA (TBR22_A46800), TBR22_A50970.
Step 4: (2S,4S)-4-Hydroxy-2,3,4,5-tetrahydrodipicolinate => 2,3,4,5-Tetrahydrodipicolinate. 2,3,4,5-Tetrahydrodipicolinate + NAD+ + H2O <=> (2S,4S)-4-Hydroxy-2,3,4,5-tetrahydrodipicolinate + NADH + H+ (R04198, EC 1.17.1.8). Catalysed by 4-hydroxy-tetrahydrodipicolinate reductase: dapB (TBR22_A46810). Alternatively: 2,3,4,5-Tetrahydrodipicolinate + NADP+ + H2O <=> (2S,4S)-4-Hydroxy-2,3,4,5-tetrahydrodipicolinate + NADPH + H+ (R04199, EC 1.17.1.8). Catalysed by 4-hydroxy-tetrahydrodipicolinate reductase: dapB.
Step 5: 2,3,4,5-Tetrahydrodipicolinate => N-Succinyl-2-L-amino-6-oxoheptanedioate. Succinyl-CoA + 2,3,4,5-Tetrahydrodipicolinate + H2O <=> CoA + N-Succinyl-2-L-amino-6-oxoheptanedioate (R04365, EC 2.3.1.117). Catalysed by 2,3,4,5-tetrahydropyridine-2,6-dicarboxylate N-succinyltransferase: dapD (TBR22_A46790).
Step 6: N-Succinyl-2-L-amino-6-oxoheptanedioate <=> N-Succinyl-LL-2,6-diaminoheptanedioate. N-Succinyl-LL-2,6-diaminoheptanedioate + 2-Oxoglutarate <=> N-Succinyl-2-L-amino-6-oxoheptanedioate + L-Glutamate (R04475, EC 2.6.1.17). Catalysed by acetylornithine/N-succinyldiaminopimelate aminotransferase: argD_1 (TBR22_A07920).
Step 7: N-Succinyl-LL-2,6-diaminoheptanedioate => LL-2,6-Diaminoheptanedioate. Reaction R02734. No gene is listed for this step.
Step 8: LL-2,6-Diaminoheptanedioate <=> meso-2,6-Diaminoheptanedioate (R02735, EC 5.1.1.7). Catalysed by diaminopimelate epimerase: dapF (TBR22_A25230).
Step 9: meso-2,6-Diaminoheptanedioate => L-Lysine. meso-2,6-Diaminoheptanedioate <=> L-Lysine + CO2 (R00451, EC 4.1.1.20). Catalysed by diaminopimelate decarboxylase: lysA_1 (TBR22_A11800), lysA_2 (TBR22_A44590).

[Further reactions]
* 2-Oxoadipate <=> L-2-Aminoadipate. L-2-Aminoadipate + 2-Oxoglutarate <=> 2-Oxoadipate + L-Glutamate (R01939, EC 2.6.1.39). Catalysed by 2-aminoadipate transaminase: TBR22_A26270.
* meso-2,6-Diaminoheptanedioate => UDP-N-acetylmuramoyl-L-alanyl-gamma-D-glutamyl-meso-2,6-diaminopimelate. ATP + UDP-N-acetylmuramoyl-L-alanyl-D-glutamate + meso-2,6-Diaminoheptanedioate <=> ADP + Orthophosphate + UDP-N-acetylmuramoyl-L-alanyl-gamma-D-glutamyl-meso-2,6-diaminopimelate (R02788, EC 6.3.2.13). Catalysed by UDP-N-acetylmuramoyl-L-alanyl-D-glutamate--2,6-diaminopimelate ligase: murE (TBR22_A48960).
* UDP-N-acetylmuramoyl-L-alanyl-gamma-D-glutamyl-meso-2,6-diaminopimelate => UDP-N-acetylmuramoyl-L-alanyl-D-glutamyl-6-carboxy-L-lysyl-D-alanyl-D-alanine. ATP + UDP-N-acetylmuramoyl-L-alanyl-gamma-D-glutamyl-meso-2,6-diaminopimelate + D-Alanyl-D-alanine <=> ADP + Orthophosphate + UDP-N-acetylmuramoyl-L-alanyl-D-glutamyl-6-carboxy-L-lysyl-D-alanyl-D-alanine (R04617, EC 6.3.2.10). Catalysed by UDP-N-acetylmuramoyl-tripeptide--D-alanyl-D-alanine ligase: murF (TBR22_A48950).
* L-Homoserine <=> L-Aspartate 4-semialdehyde. L-Homoserine + NAD+ <=> L-Aspartate 4-semialdehyde + NADH + H+ (R01773, EC 1.1.1.3). Catalysed by homoserine dehydrogenase: thrA (TBR22_A08760), TBR22_A29460.
* L-Homoserine <=> L-Aspartate 4-semialdehyde. L-Homoserine + NADP+ <=> L-Aspartate 4-semialdehyde + NADPH + H+ (R01775, EC 1.1.1.3). Catalysed by homoserine dehydrogenase: thrA, TBR22_A29460.
